Ethylene biosynthesis from methionine

Organism: Ipomoea triloba
Source: Plant Reactome R-ITR-1119334; GO: ethylene biosynthetic process (GO:0009693)

Inferred computationally, by protein orthology, from the curated rice pathway; names of forms and residue numbers follow that pathway's proteins.

Part of: Ethylene biosynthesis and signaling

Steps in order:

Step 1: Methionine adenosyltransferase
Inputs: L-Met + ATP + H2O
Outputs: AdoMet + Pi + PPi
Location: cytosol
Catalysed by: LOC116002540, methionine adenosyltransferase activity (EC 2.5.1.6)
Where:
  L-Met = L-methionine zwitterion
  AdoMet = S-adenosyl-L-methionine zwitterion
Follows, from another pathway: 5-methyltetrahydropteroyltriglutamate--homocysteine S-methyltransferase (in S-adenosyl-L-methionine cycle)
Next: step 2

Step 2: 1-aminocyclopropane-1-carboxylate synthase
Inputs: AdoMet
Outputs: 5'-methylthioadenosine + 1-aminocyclopropane-1-carboxylate
Location: cytosol
Catalysed by: aminocyclopropane carboxylate synthetase, 1-aminocyclopropane-1-carboxylate synthase activity (EC 4.4.1.14)
Where:
  5'-methylthioadenosine = 5'-S-methyl-5'-thioadenosine
  1-aminocyclopropane-1-carboxylate = 1-aminocyclopropanecarboxylic acid
  aminocyclopropane carboxylate synthetase = any of LOC116030630, Homologues of aminocyclopropane carboxylase synthase (LOC_OS01G09700.1), Homologues of aminocyclopropane carboxylase synthase (LOC_OS03G51740.1)
  Homologues of aminocyclopropane carboxylase synthase (LOC_OS01G09700.1) = any of LOC115999540, LOC116012987, LOC116014164
  Homologues of aminocyclopropane carboxylase synthase (LOC_OS03G51740.1) = any of LOC115999979, LOC116027810, LOC116014004, itb06g22250
Next: step 3
Leads on, in another pathway, to: Methylthioadenosine nucleosidase (in Methionine salvage pathway)

Step 3: 1-aminocyclopropane-1-carboxylate oxidase
Inputs: 1-aminocyclopropane-1-carboxylate + AscH- + O2
Outputs: CO2 + H2O + L-dehydro-ascorbate + ethylene + HCN
Location: cytosol
Catalysed by: Homologues of 1-aminocyclopropane-1-carboxylate oxidase protein (LOC_OS09G27820.1), 1-aminocyclopropane-1-carboxylate oxidase activity (EC 1.14.17.4)
Where:
  AscH- = L-ascorbate
  ethylene = ethene
  HCN = hydrogen cyanide
  Homologues of 1-aminocyclopropane-1-carboxylate oxidase protein (LOC_OS09G27820.1) = any of LOC116028541, itb10g21490, LOC116028433, LOC116029376, LOC116030409, LOC116030497

Genes (15): LOC115999540, LOC115999979, LOC116002540, LOC116012987, LOC116014004, LOC116014164, LOC116027810, LOC116028433, LOC116028541, LOC116029376, LOC116030409, LOC116030497, LOC116030630, itb06g22250, itb10g21490